Bacterial chemotaxis - Kosakonia pseudosacchari
KEGG pathway kpse02030
Organism: Kosakonia pseudosacchari (Prokaryotes > Bacteria > Enterobacteria > Kosakonia)
Projected from a reference pathway through KEGG orthologs, so not all of it need apply to this organism.
Class: Cellular Processes > Cell motility

[Interactions and regulation (reference wiring, genes placed by orthology)]
- cheA activates cheY, IP581_13710 [cheB]/IP581_17465 [cheB] and IP581_15545 [cheV] by phosphorylation.
- IP581_13710 [cheB]/IP581_17465 [cheB] activates and inhibits tsr group (tsr, tar, tap, IP581_02215 [mcp], IP581_05795 [mcp], IP581_05970 [mcp], IP581_08605 [mcp], IP581_09660 [mcp], IP581_10825 [mcp], IP581_12460 [mcp], IP581_14220 [mcp], IP581_16065 [mcp], IP581_17795 [mcp], IP581_19565 [mcp], IP581_02290 [tsr], IP581_02390 [tsr], IP581_10760 [tsr], IP581_17560 [tsr], IP581_10485 [tar], IP581_11480 [tar], IP581_12665 [tar], IP581_20125 [tar], IP581_11785 [trg], IP581_16585 [trg]) and IP581_09560 [aer]/IP581_11230 [aer]/IP581_20130 [aer] by demethylation.
- IP581_09560 [aer]/IP581_11230 [aer]/IP581_20130 [aer] activates the complex of cheW + cheA.
- tsr group activates the complex of cheW + cheA.
- cheY acts indirectly on the complex of fliN + fliM + fliG.
- cheY dissociates from IP581_22310 [cheC].
- The complex of fliN + fliM + fliG acts indirectly on the complex of motA + motB.
- cheR/IP581_17460 [cheR] activates and inhibits tsr group and IP581_09560 [aer]/IP581_11230 [aer]/IP581_20130 [aer] by methylation.
- cheZ/IP581_07370 [cheZ] inhibits cheY by dephosphorylation.
- fliN inhibits cheY by dephosphorylation.
- Maltose activates malE.
- malE activates tar group (tar, IP581_10485 [tar], IP581_11480 [tar], IP581_12665 [tar], IP581_20125 [tar]).
- tar group activates the complex of cheW + cheA.
- D-Ribose activates rbsB/IP581_01785 [rbsB].
- rbsB/IP581_01785 [rbsB] activates IP581_11785 [trg]/IP581_16585 [trg].
- IP581_11785 [trg]/IP581_16585 [trg] activates the complex of cheW + cheA.
- D-Galactose activates mglB.
- mglB activates IP581_11785 [trg]/IP581_16585 [trg].
- Dipeptide activates IP581_11515 [dppA]/IP581_11665 [dppA]/IP581_22210 [dppA].
- IP581_11515 [dppA]/IP581_11665 [dppA]/IP581_22210 [dppA] activates tap.
- tap activates the complex of cheW + cheA.
- Serine activates IP581_02290 [tsr] group (tsr, IP581_02290 [tsr], IP581_02390 [tsr], IP581_10760 [tsr], IP581_17560 [tsr]).
- IP581_02290 [tsr] group activates the complex of cheW + cheA.
- L-Aspartate activates tar group.

[Genes]
- cheR (IP581_13715): protein-glutamate O-methyltransferase CheR [K00575; EC 2.1.1.80]
- IP581_17460: methyltransferase domain-containing protein [K00575; EC 2.1.1.80]
- fliG (IP581_14040): flagellar motor switch protein FliG [K02410]
- fliG (IP581_17445): flagellar motor switch protein FliG [K02410]
- fliM (IP581_14070): flagellar motor switch protein FliM [K02416]
- fliM (IP581_17415): flagellar motor switch protein FliM [K02416]
- fliN (IP581_14075): flagellar motor switch protein FliN [K02417]
- fliN (IP581_17410): flagellar motor switch protein FliN [K02417]
- motA (IP581_13770): flagellar motor stator protein MotA [K02556]
- motA (IP581_17540): flagellar motor stator protein MotA [K02556]
- motB (IP581_13765): flagellar motor protein MotB [K02557]
- motB (IP581_17535): flagellar motor protein MotB [K02557]
- IP581_02215: Cache 3/Cache 2 fusion domain-containing protein [K03406]
- IP581_05795: Tar ligand binding domain-containing protein [K03406]
- IP581_05970: Tar ligand binding domain-containing protein [K03406]
- IP581_08605: methyl-accepting chemotaxis protein [K03406]
- IP581_09660: CHASE3 domain-containing protein [K03406]
- IP581_10825: MCP four helix bundle domain-containing protein [K03406]
- IP581_12460: HAMP domain-containing protein [K03406]
- IP581_14220: cache domain-containing protein [K03406]
- IP581_16065: methyl-accepting chemotaxis protein [K03406]
- IP581_17795: Tar ligand binding domain-containing protein [K03406]
- IP581_19565: Tar ligand binding domain-containing protein [K03406]
- cheA (IP581_13760): chemotaxis protein CheA [K03407; EC 2.7.13.3]
- cheA (IP581_17530): chemotaxis protein CheA [K03407; EC 2.7.13.3]
- cheW (IP581_13755): chemotaxis protein CheW [K03408]
- cheW (IP581_17525): chemotaxis protein CheW [K03408]
- IP581_22310: chemotaxis protein CheC [K03410]
- IP581_13710: chemotaxis response regulator protein-glutamate methylesterase [K03412; EC 3.1.1.61, 3.5.1.44]
- IP581_17465: chemotaxis response regulator protein-glutamate methylesterase [K03412; EC 3.1.1.61, 3.5.1.44]
- cheY (IP581_13705): chemotaxis response regulator CheY [K03413]
- cheY (IP581_17470): chemotaxis response regulator CheY [K03413]
- IP581_07370: protein phosphatase CheZ [K03414]
- cheZ (IP581_13700): protein phosphatase CheZ [K03414]
- cheZ (IP581_17475): protein phosphatase CheZ [K03414]
- IP581_15545: chemotaxis protein CheV [K03415]
- IP581_09560: PAS domain-containing protein [K03776]
- IP581_11230: methyl-accepting chemotaxis protein [K03776]
- IP581_20130: PAS domain-containing protein [K03776]
- IP581_02290: Tar ligand binding domain-containing protein [K05874]
- IP581_02390: Tar ligand binding domain-containing protein [K05874]
- tsr (IP581_03120): methyl-accepting chemotaxis protein [K05874]
- IP581_10760: Tar ligand binding domain-containing protein [K05874]
- IP581_17560: Tar ligand binding domain-containing protein [K05874]
- IP581_10485: MCP four helix bundle domain-containing protein [K05875]
- IP581_11480: HAMP domain-containing protein [K05875]
- IP581_12665: HAMP domain-containing protein [K05875]
- tar (IP581_13725): methyl-accepting chemotaxis protein II [K05875]
- IP581_20125: MCP four helix bundle domain-containing protein [K05875]
- IP581_11785: Tar ligand binding domain-containing protein [K05876]
- IP581_16585: Tar ligand binding domain-containing protein [K05876]
- tap (IP581_13720): methyl-accepting chemotaxis protein IV [K05877]
- malE (IP581_01415): maltose\/maltodextrin ABC transporter substrate-binding protein MalE [K10108]
- rbsB (IP581_00050): ribose ABC transporter substrate-binding protein RbsB [K10439]
- IP581_01785: ABC transporter substrate-binding protein [K10439]
- mglB (IP581_15120): galactose\/glucose ABC transporter substrate-binding protein MglB [K10540]
- IP581_11515: ABC transporter substrate-binding protein [K12368]
- IP581_11665: ABC transporter substrate-binding protein [K12368]
- IP581_22210: ABC transporter substrate-binding protein [K12368]
